EMBL GEMs Nonlabens ulvanivorans PLR: Nucleotide Metabolism
Organism: Nonlabens ulvanivorans PLR
4 reactions and 4 genes.
The model file names no subsystems; reactions are grouped by the subsystem or pathway that their identifiers have in BiGG, VMH, KEGG or MetaCyc, so a group may be only a fragment of its pathway.

1. Adenylate kinase (Inorganic triphosphate) (ADK2), EC 2.7.4.3
   AMP + Inorganic triphosphate <=> ADP + Diphosphate  (cytosol)
   Genes: WP_081866565.1

2. CMP deaminase (CMPDAi), EC 3.5.4.12
   CMP + H+ + H2O => Ammonium + UMP  (cytosol)
   Genes: R1T42_RS13470 [WP_036585207_1]

3. CTP synthase  NH3 (CTPS1), EC 6.3.4.2
   ATP + Ammonium + UTP => ADP + CTP + 2 H+ + Phosphate  (cytosol)
   Genes: pyrG [WP_036584689_1]

4. 5-Methylcytosine aminohydrolase (MCSNAH), EC 3.5.4.1
   H+ + H2O + 5-Methylcytosine <=> Ammonium + Thymine  (cytosol)
   Genes: R1T42_RS10620 [WP_036583816_1]

Genes: WP_081866565.1, R1T42_RS13470, pyrG, R1T42_RS10620